Organism: Dioscorea dumetorum
Source: MapMan bin assignment (PLAZA 5.0)

Genes assigned to this bin (2):
- DDU797G0019
- DDU801G0095

MapMan bin: Chromatin organisation > histone chaperone activities > histone chaperone (NASP)
Identifier: 12.2.5
Parent bin: Chromatin organisation > histone chaperone activities
